# Protein homeostasis > ubiquitin-proteasome system > N-degron pathways

Organism: Beta vulgaris
Source: MapMan bin assignment (PLAZA 5.0)

Protein homeostasis > ubiquitin-proteasome system > N-degron pathways > Ac/N-degron pathway (3):
EL10Ac3g05476, EL10Ac7g16497, EL10Ac9g22322

Protein homeostasis > ubiquitin-proteasome system > N-degron pathways > Arg/N-degron pathway (9):
EL10Ac2g02944 EL10Ac2g04673 EL10Ac2g04814 EL10Ac3g07093 EL10Ac5g11031 EL10Ac5g11728 EL10Ac7g17831 EL10Ac8g20588 EL10Ac9g22598

Protein homeostasis > ubiquitin-proteasome system > N-degron pathways > Pro/N-degron pathway (15):
EL10Ac1g00112, EL10Ac4g10252, EL10Ac4g08041, EL10Ac5g10796, EL10Ac8g18491, EL10Ac5g12798, EL10Ac2g03514, EL10As1g23112, EL10Ac6g15356, EL10Ac8g20293, EL10Ac9g22134, EL10Ac7g17725, EL10Ac1g00396, EL10As1g23111, EL10Ac4g10249

Identifier: 19.2.1
Parent bin: Protein homeostasis > ubiquitin-proteasome system
Child terms with annotated genes: Protein homeostasis > ubiquitin-proteasome system > N-degron pathways > Ac/N-degron pathway (3); Protein homeostasis > ubiquitin-proteasome system > N-degron pathways > Arg/N-degron pathway (9); Protein homeostasis > ubiquitin-proteasome system > N-degron pathways > Pro/N-degron pathway (15)
